Organism: Neoroseomonas marina. Proteins placed by automatic annotation (unreviewed entries).

Sub-pathway: dimethylallyl diphosphate from (2E)-4-hydroxy-3-methylbutenyl diphosphate
Step 1 of 1: 4-hydroxy-3-methylbut-2-enyl diphosphate reductase (EC 1.17.7.4). Genes: ispH (GWK16_05335, A0A848E917), ispH (GWK16_17215, A0A848EET9), ispH (GWK16_15600, A0A848EF23)
  isopentenyl diphosphate + 2 oxidized [2Fe-2S]-[ferredoxin] + H2O = (2E)-4-hydroxy-3-methylbut-2-enyl diphosphate + 2 reduced [2Fe-2S]-[ferredoxin] + 2 H(+) [RHEA:24488]
  dimethylallyl diphosphate + 2 oxidized [2Fe-2S]-[ferredoxin] + H2O = (2E)-4-hydroxy-3-methylbut-2-enyl diphosphate + 2 reduced [2Fe-2S]-[ferredoxin] + 2 H(+) [RHEA:24825]

Pathway: dimethylallyl diphosphate biosynthesis (isoprenoid biosynthesis) in Neoroseomonas marina.
